One subsystem of Gut microbiome atlas model msp_0976, a genome-scale metabolic model of unclassified Clostridiales 5 (metagenomic species pangenome msp_0976): 3 reactions.
The model file names no subsystems; reactions are grouped by the subsystem or pathway that their identifiers have in BiGG, VMH, KEGG or MetaCyc, so a group may be only a fragment of its pathway.

reaction | equation | compartment | EC | gene rule | PMID
ATP:riboflavin 5'-phosphotransferase | ATP + Riboflavin → ADP + FMN | cytosol | 2.7.1.26 | - | -
ATP:FMN adenylyltransferase | ATP + FMN → PPi + FAD | cytosol | 2.7.7.2 | - | -
pyrimidine phosphatase | H2O + 5-Amino-6--5-phosphoribitylaminouracil → Phosphate + H+ + 4--1-D-Ribitylamino-5-aminouracil | cytosol | 3.1.3.- | - | -

Subsystem: Riboflavin metabolism